L-leucine biosynthesis in Mucilaginibacter achroorhodeus

Class: Amino-acid biosynthesis. Proteins placed by automatic annotation (unreviewed entries).

Sub-pathway: L-leucine from 3-methyl-2-oxobutanoate
Step 2 of 4: 3-isopropylmalate dehydratase (EC 4.2.1.33). Genes: leuC (FPZ42_01735, A0A563U996), leuD (FPZ42_01740, A0A563U9J9)
  (2R,3S)-3-isopropylmalate = (2S)-2-isopropylmalate [RHEA:32287]
Step 3 of 4: 3-isopropylmalate dehydrogenase (EC 1.1.1.85). Genes: leuB (FPZ42_01750, A0A563UBK3)
  (2R,3S)-3-isopropylmalate + NAD(+) = 4-methyl-2-oxopentanoate + CO2 + NADH [RHEA:32271]
Step 4 of 4: branched-chain-amino-acid transaminase (EC 2.6.1.42). Genes: FPZ42_13975 (A0A563TZS3)
  L-isoleucine + 2-oxoglutarate = (S)-3-methyl-2-oxopentanoate + L-glutamate [RHEA:24801]
  L-valine + 2-oxoglutarate = 3-methyl-2-oxobutanoate + L-glutamate [RHEA:24813]
  L-leucine + 2-oxoglutarate = 4-methyl-2-oxopentanoate + L-glutamate [RHEA:18321]
